One subsystem of EMBL GEMs Marinobacterium rhizophilum DSM 18822, a genome-scale metabolic model of Marinobacterium rhizophilum DSM 18822: 11 reactions and 20 genes.
The model file names no subsystems; reactions are grouped by the subsystem or pathway that their identifiers have in BiGG, VMH, KEGG or MetaCyc, so a group may be only a fragment of its pathway.

1. Alkaline phosphatase  Dihydroneopterin, EC 3.1.3.1
   2-Amino-4-hydroxy-6-(erythro-1,2,3-trihydroxypropyl)dihydropteridine triphosphate + 3 H2O → Dihydroneopterin + 2 H+ + 3 Phosphate  (cytosol)
   Genes: WP_020679397.1

2. Dihydrofolate reductase
   7,8-Dihydrofolate + NADP+ ⇌ NADPH + Folate  (cytosol)
   Genes: WP_020682458.1

3. Glycolaldehyde dehydrogenase, EC 1.2.1.21
   Glycolaldehyde + H2O + NAD+ → Glycolate + 2 H+ + NADH  (cytosol)
   Genes: WP_020680901.1 or WP_020682029.1 or WP_020682073.1 or WP_020683851.1

4. 2-amino-4-hydroxy-6-hydroxymethyldihydropteridine diphosphokinase
   ATP + 2 Amino 4 hydroxy 6 hydroxymethyl 7 8 dihydropteridine → AMP + H+ + 2 Amino 4 hydroxy 6 hydroxymethyl 7 8 dihydropteridine diphosphate  (cytosol)
   Genes: WP_020681701.1 or WP_020683576.1

5. Dihydropteroate synthase, EC 2.5.1.15
   4-Aminobenzoate + 2 Amino 4 hydroxy 6 hydroxymethyl 7 8 dihydropteridine diphosphate → Dihydropteroate + Diphosphate  (cytosol)
   Genes: WP_020683557.1

6. Methylenetetrahydrofolate dehydrogenase (NADP), EC 1.5.1.5
   5,10-Methylenetetrahydrofolate + NADP+ ⇌ 5,10-Methenyltetrahydrofolate + NADPH  (cytosol)
   Genes: WP_020680006.1 or WP_020680803.1 or WP_020681374.1 or WP_020683046.1

7. Methenyltetrahydrofolate cyclohydrolase, EC 3.5.4.9
   H2O + 5,10-Methenyltetrahydrofolate ⇌ 10-Formyltetrahydrofolate + H+  (cytosol)
   Genes: WP_020680006.1 or WP_020680803.1 or WP_020681374.1 or WP_020683046.1

8. Formyltetrahydrofolate deformylase, EC 3.5.1.10
   10-Formyltetrahydrofolate + H2O → Formate + H+ + 5,6,7,8-Tetrahydrofolate  (cytosol)
   Genes: WP_020680794.1 or WP_020681846.1 or WP_020683045.1

9. Tetrahydrofolate aminomethyltransferase, EC 2.1.2.10
   H2O + 5,10-Methenyltetrahydrofolate → 5-Formyltetrahydrofolate + H+  (cytosol)
   Genes: WP_026291762.1

10. Aminomethyltransferase, EC 2.1.2.10
   5-Formyltetrahydrofolate + H+ → H2O + 5,10-Methenyltetrahydrofolate  (cytosol)
   Genes: WP_020680789.1 or WP_026291825.1

11. Methylenetetrahydrofolate dehydrogenase  NAD, EC 1.5.1.15
   5,10-Methylenetetrahydrofolate + NAD+ → 5,10-Methenyltetrahydrofolate + NADH  (cytosol)
   Genes: WP_020683136.1

Genes: WP_020679397.1, WP_020682458.1, WP_020683557.1, WP_020680789.1, WP_026291825.1, WP_020680794.1, WP_020681846.1, WP_020683045.1, WP_020680901.1, WP_020682029.1, WP_020682073.1, WP_020683851.1, WP_020681701.1, WP_020683576.1, WP_020680006.1, WP_020680803.1, WP_020681374.1, WP_020683046.1, WP_020683136.1, WP_026291762.1

Subsystem: Folate Metabolism